# Vesicle trafficking > exocytic trafficking > secretory vesicle trafficking > membrane trafficking factor (GFS9)

Organism: Miscanthus sinensis
Source: MapMan bin assignment (PLAZA 5.0)

Genes assigned to this bin (3):
- Misin12G044000
- Misin11G032900
- Misin10G050700

Identifier: 22.5.3.1
Parent bin: Vesicle trafficking > exocytic trafficking > secretory vesicle trafficking
